A KEGG organism pathway
Organism: Ursus americanus (American black bear) (Eukaryotes > Animals > Mammals > Carnivora)
Projected from a reference pathway through KEGG orthologs, so not all of it need apply to this organism.

Interactions and regulation (reference wiring, genes placed by orthology):
- Key: -> activation, -| inhibition, => induced expression, =| repressed expression, --- binding, -+- dissociation, ..> indirect effect, -/- lost interaction, ... state change.
- the complex of WASF1 + ABI2 + BRK1 + NCKAP1L/NCKAP1 + CYFIP2/CYFIP1 -> ARPC5L group (ARPC5L, ARPC5, ARPC4, ARPC3, ARPC1A, ARPC1B, ACTR3B, ACTR3, ACTR2, ARPC2)
- ARPC5L group -> ACTG1/ACTB
- WNT16 group (WNT16, WNT4, WNT1, WNT2, WNT2B, WNT3A, WNT3, WNT5B, WNT5A, WNT6, WNT7B, WNT7A, WNT8A, WNT8B, WNT10A, WNT10B, WNT11, WNT9A, WNT9B) -> the complex of LRP5/LRP6 + FZD10 group (FZD10, FZD9, FZD2, FZD8, FZD5, FZD3, FZD1, FZD7, FZD4, FZD6)
- the complex of LRP5/LRP6 + FZD10 group -> DVL3/DVL2/DVL1
- DVL3/DVL2/DVL1 -| the complex of GSK3B + AXIN1/AXIN2 + APC/APC2
- CDH2 group (CDH2, CDH3, CDH4, CDH5, CDH7, CDH11, CDH12, CDH13, CDH15, CDH16, CDH17, CDH18, CDH20, CDH19, CDH26, CDH23, CDH22, CDH1, 123785550 [CDH10], 123776641 [CDH1]) -+- CTNND1/CTNND2; CTNNB1
- CTNND1/CTNND2 -> VAV2/VAV1/VAV3
- CTNND1/CTNND2 -| RHOA
- VAV2/VAV1/VAV3 -> CDC42/123803163 [CDC42]; RAC1/RAC2/RAC3
- RHOA -> ROCK1/ROCK2
- ROCK1/ROCK2 -> CHUK/IKBKB/IKBKG (indirect effect)
- CHUK/IKBKB/IKBKG phosphorylates NFKBIA
- NFKBIA -+- the complex of NFKB1 + RELA
- CTNNB1 -> CTNNB1 (indirect effect)
- CTNNB1 -+- CTNNA3/CTNNA1/CTNNA2
- CTNNB1 -> the complex of LEF1 group (LEF1, TCF7, TCF7L2, TCF7L1) + EP300/CREBBP
- CTNNA3/CTNNA1/CTNNA2 -| CHUK/IKBKB/IKBKG
- GSK3B -| CTNNB1 (phosphorylation)
- the complex of PCDHAC1 group (PCDHAC1, 123790247 [PCDHA], 123790249 [PCDHA], 123790250 [PCDHA], 123790251 [PCDHA], 123790252 [PCDHA], 123790253 [PCDHA], 123790254 [PCDHA], 123790255 [PCDHA], 123790256 [PCDHA], 123790257 [PCDHA]) + PCDHB15/123790243 [PCDHB] -| PTK2B; PTK2
- PTK2B -| RAC1/RAC2/RAC3
- PTK2B -| GSK3B (phosphorylation)
- RAC1/RAC2/RAC3 -> WASF1
- AXIN1/AXIN2 -> the complex of GSK3B + APC/APC2 + CSNK1A1
- PPP1R1B -| PPP1CA group (PPP1CA, PPP1CC, PPP1CB, 123795174 [PPP1C])
- CDH2 group --- CTNNB1; JUP; CTNND1/CTNND2
- CDH2 group -> EGFR/ERBB2; FGFR1; MET; FLT4/KDR; IGF1R; PDGFRA/PDGFRB
- CTNND1/CTNND2 -> ARHGAP35
- ARHGAP35 -| RHOA
- JUP --- CTNNA3/CTNNA1/CTNNA2
- CTNNA3/CTNNA1/CTNNA2 --- LIMD1/WTIP/AJUBA; ACTG1/ACTB; FMN1 group (FMN1, AFDN, LIMA1, TJP1, VCL, ACTN4, ACTN1)
- CTNNA3/CTNNA1/CTNNA2 -> the complex of WWC1 + NF2
- LIMD1/WTIP/AJUBA -> the complex of TEAD3 group (TEAD3, TEAD2, TEAD4, TEAD1) + YAP1/WWTR1 (indirect effect)
- LIMD1/WTIP/AJUBA -| the complex of LATS2/LATS1 + MOB1A/MOB1B
- the complex of LATS2/LATS1 + MOB1A/MOB1B -| the complex of TEAD3 group + YAP1/WWTR1 (phosphorylation)
- FMN1 group --- ACTG1/ACTB
- CTNNB1 --- CTNNA3/CTNNA1/CTNNA2
- WWC1 -> the complex of LATS2/LATS1 + MOB1A/MOB1B
- NF2 -> the complex of SAV1 + STK3
- the complex of SAV1 + STK3 -> LATS2/LATS1 (phosphorylation)
- PCDH1 group (PCDH1, PCDH7, PCDH20, PCDH9, 123787673 [PCDHD1]) -| PPP1CA group; CTNNB1
- PCDH12 group (PCDH12, PCDH18, PCDH10, PCDH19, PCDH17, PCDH8, 123801064 [PCDH12_17_18]) -> the complex of GSK3B + APC/APC2 + CSNK1A1 (indirect effect)
- PCDH12 group -> TAOK1/TAOK2/TAOK3
- PCDH12 group --- CDH2/CDH11
- TAOK1/TAOK2/TAOK3 -> MAP2K3 (phosphorylation)
- MAP2K3 -> MAPK13 group (MAPK13, MAPK14, MAPK12, MAPK11) (phosphorylation)
- MAPK13 group -> the complex of CDH2 + PCDH12 group + TAOK1/TAOK2/TAOK3
- EGFR/ERBB2 -> RRAS2 group (RRAS2, MRAS, HRAS, KRAS, NRAS, RRAS) (indirect effect)
- RRAS2 group -> RAF1
- RAF1 -> MAP2K1/MAP2K2 (phosphorylation)
- MAP2K1/MAP2K2 -> MAPK3/MAPK1 (phosphorylation)
- PCDH12 group --- CDH2; the complex of WASF1 + ABI2 + BRK1 + NCKAP1L/NCKAP1 + CYFIP2/CYFIP1
- the complex of WASF1 + ABI2 + BRK1 + NCKAP1L/NCKAP1 + CYFIP2/CYFIP1 -> ARPC5L group
- ACTG1/ACTB -> CDH2; GABRR3 group (GABRR3, GABRR2, GABRR1, GABRA3, GABRA6, GABRA1, GABRA5, GABRA2, GABRA4, GABRB2, GABRB3, GABRD, GABRE, GABRG2, GABRG3, GABRG1, GABRP, GABRQ) (indirect effect)
- PCDH12 group --- GABRR3 group
- DSG1 --- ERBIN
- ERBIN -| SHOC2
- SHOC2 -> RRAS2 group
- DSG3 --- PKP1
- PKP1 -| the complex of YWHAQ group (YWHAQ, YWHAB, YWHAZ, YWHAE, YWHAG, YWHAH, 123793974 [YWHAB_Q_Z]) + YAP1/WWTR1
- PKP2 -> YAP1/WWTR1 (indirect effect)
- PCDH15 --- CDH23
- CDH23 --- USH1C/USH1G
- USH1C/USH1G --- MYO1D group (MYO1D, MYO1C, MYO1F, MYO1E, MYO1A, MYO1H, MYO1G, MYO1B, MYO7A)
- CDH23 --- PCDH15
- PCDH15 --- the complex of LHFPL5 group (LHFPL5, LHFPL1, LHFPL3, LHFPL2, LHFPL6, LHFPL4) + TMIE + TMC7 group (TMC7, TMC5, TMC1, TMC4, TMC2, TMC3, TMC8, TMC6) + CIB2
- WNT16 group -> the complex of LRP5/LRP6 + FZD10 group
- the complex of LRP5/LRP6 + FZD10 group -> CTNNB1 (indirect effect)
- CTNNB1 -> the complex of LEF1 group + EP300/CREBBP
- the complex of DSG4 group (DSG4, DSG1, DSG2, DSG3) + DSC1/DSC2/DSC3 --- the complex of PKP3/PKP1/PKP2 + DSP + JUP
- the complex of DSG4 group + DSC1/DSC2/DSC3 -> GJA1/123779672 [GJA1]; SCN3B group (SCN3B, SCN1B, SCN2B, SCN4B, SCN5A) (indirect effect)
- the complex of PKP3/PKP1/PKP2 + DSP + JUP --- KRT14 group (KRT14, KRT16, KRT36, KRT17, KRT35, KRT13, KRT25, KRT24, KRT28, KRT27, KRT32, KRT26, KRT40, KRT38, KRT9, KRT15, KRT19, KRT23, KRT10, KRT12, KRT20, KRT18, KRT78, KRT79, KRT4, KRT3, KRT71, KRT5, KRT6A, KRT80, KRT8, KRT2, KRT72, KRT74, KRT84, KRT82, KRT7, DES, VIM, 123781853 [KRT1], 123781854 [KRT1], 123781855 [KRT1], 123781857 [KRT1], 123781864 [KRT1], 123781910 [KRT1], 123781911 [KRT1], 123794562 [KRT2], 123794563 [KRT2], 123794564 [KRT2], 123794565 [KRT2], 123794622 [KRT2], 123794623 [KRT2], 123794628 [KRT2], 123794629 [KRT2], 123794630 [KRT2], 123794631 [KRT2], 123794632 [KRT2], 123794633 [KRT2], 123794718 [KRT2], 123794722 [KRT2], 123794723 [KRT2])
- JUP -| CTNNB1
- DCHS1/DCHS2 --- FAT4
- FAT4 --- AMOTL1/AMOTL2; the complex of MPDZ + PALS1; ATN1/RERE
- CELSR3/CELSR2/CELSR1 --- the complex of CELSR3/CELSR2/CELSR1 + VANGL2/VANGL1
- FAT1/FAT3/FAT2 --- ATN1/RERE; ABI2 group (ABI2, NCKAP1L, NCKAP1, CYFIP2, CYFIP1, BRK1, WASF1); EVL/ENAH/VASP
- VANGL2/VANGL1 -> PRICKLE4 group (PRICKLE4, PRICKLE1, PRICKLE3, PRICKLE2)
- WNT5B/WNT5A/WNT11 -> the complex of CELSR3/CELSR2/CELSR1 + FZD10 group
- the complex of CELSR3/CELSR2/CELSR1 + FZD10 group -> the complex of DVL3/DVL2/DVL1 + ANKRD6
- the complex of DVL3/DVL2/DVL1 + ANKRD6 -> DAAM2/DAAM1
- the complex of DVL3/DVL2/DVL1 + ANKRD6 -> RAC1/RAC2/RAC3 (indirect effect)
- DAAM2/DAAM1 -+- RHOA
- RHOA -> MAPK10/MAPK9/MAPK8 (indirect effect)
- RAC1/RAC2/RAC3 -> MAPK10/MAPK9/MAPK8 (indirect effect)

Genes:
- WNT2 (123789031): protein Wnt-2 [K00182]
- WNT2B (123795067): protein Wnt-2b [K00182]
- WNT3A (123797350): LOW QUALITY PROTEIN: protein Wnt-3a [K00312]
- WNT3 (123803212): proto-oncogene Wnt-3 [K00312]
- WNT4 (123782322): protein Wnt-4 isoform X1 [K00408]
- WNT5B (123778248): protein Wnt-5b [K00444]
- WNT5A (123798771): protein Wnt-5a [K00444]
- WNT6 (123779462): protein Wnt-6 [K00445]
- WNT7B (123780840): protein Wnt-7b [K00572]
- WNT7A (123802020): protein Wnt-7a [K00572]
- WNT8A (123790582): protein Wnt-8a [K00714]
- WNT8B (123795867): protein Wnt-8b [K00714]
- WNT9A (123797351): protein Wnt-9a isoform X1 [K01064]
- WNT9B (123803160): protein Wnt-9b [K01064]
- WNT10A (123779460): protein Wnt-10a [K01357]
- WNT10B (123794643): protein Wnt-10b [K01357]
- WNT11 (123804241): protein Wnt-11 [K01384]
- WNT16 (123789562): protein Wnt-16 [K01558]
- APC (123779308): adenomatous polyposis coli protein isoform X1 [K02085]
- APC2 (123794019): adenomatous polyposis coli protein 2 [K02085]
- CTNNB1 (123792803): catenin beta-1 [K02105]
- AXIN1 (123783241): axin-1 isoform X1 [K02157]
- FZD2 (123802992): frizzled-2 [K02235]
- FZD3 (123777397): frizzled-3 [K02329]
- DVL3 (123778942): segment polarity protein dishevelled homolog DVL-3 isoform X1 [K02353]
- DVL2 (123792171): segment polarity protein dishevelled homolog DVL-2 isoform X1 [K02353]
- DVL1 (123796097): segment polarity protein dishevelled homolog DVL-1 isoform X1 [K02353]
- FZD4 (123803840): frizzled-4 [K02354]
- FZD8 (123784863): frizzled-8 [K02375]
- FZD5 (123798254): frizzled-5 [K02375]
- FZD6 (123797814): frizzled-6 [K02376]
- FZD1 (123789304): frizzled-1 [K02432]
- FZD7 (123798210): frizzled-7 [K02432]
- NFKB1 (123788912): nuclear factor NF-kappa-B p105 subunit isoform X1 [K02580]
- TCF7 (123790349): transcription factor 7 isoform X1 [K02620]
- HRAS (123775506): GTPase HRas isoform X1 [K02833]
- FZD10 (123780512): frizzled-10 [K02842]
- FZD9 (123784748): frizzled-9 [K02842]
- LRP5 (123778354): low-density lipoprotein receptor-related protein 5 [K03068]
- LRP6 (123781781): low-density lipoprotein receptor-related protein 6 [K03068]
- GSK3B (123784023): glycogen synthase kinase-3 beta isoform X1 [K03083; EC 2.7.11.26]
- WNT1 (123794641): proto-oncogene Wnt-1 [K03209]
- EGFR (123786270): epidermal growth factor receptor isoform X1 [K04361; EC 2.7.10.1]
- FGFR1 (123780346): fibroblast growth factor receptor 1 isoform X1 [K04362; EC 2.7.10.1]
- PDGFRA (123804080): platelet-derived growth factor receptor alpha isoform X1 [K04363; EC 2.7.10.1]
- RAF1 (123802053): RAF proto-oncogene serine/threonine-protein kinase isoform X1 [K04366; EC 2.7.11.1]
- MAP2K1 (123800861): dual specificity mitogen-activated protein kinase kinase 1 isoform X1 [K04368; EC 2.7.12.2]
- MAP2K2 (123796818): dual specificity mitogen-activated protein kinase kinase 2 [K04369; EC 2.7.12.2]
- MAPK3 (123784602): mitogen-activated protein kinase 3 [K04371; EC 2.7.11.24]
- MAPK1 (123795639): mitogen-activated protein kinase 1 [K04371; EC 2.7.11.24]
- AXIN2 (123803074): axin-2 isoform X1 [K04385]
- RAC1 (123802589): ras-related C3 botulinum toxin substrate 1 [K04392]
- CDC42 (123782153): cell division control protein 42 homolog isoform X1 [K04393]
- 123803163: cell division control protein 42 homolog [K04393]
- STK3 (123797846): serine/threonine-protein kinase 3 isoform X1 [K04412]
- TAOK1 (123777099): serine/threonine-protein kinase TAO1 [K04429; EC 2.7.11.1]
- TAOK2 (123784609): LOW QUALITY PROTEIN: serine/threonine-protein kinase TAO2 [K04429; EC 2.7.11.1]
- TAOK3 (123788300): serine/threonine-protein kinase TAO3 [K04429; EC 2.7.11.1]
- MAP2K3 (123779716): dual specificity mitogen-activated protein kinase kinase 3 [K04432; EC 2.7.12.2]
- MAPK10 (123788054): mitogen-activated protein kinase 10 isoform X1 [K04440; EC 2.7.11.24]
- MAPK9 (123790496): mitogen-activated protein kinase 9 isoform X1 [K04440; EC 2.7.11.24]
- MAPK8 (123800287): mitogen-activated protein kinase 8 isoform X1 [K04440; EC 2.7.11.24]
- MAPK13 (123776209): mitogen-activated protein kinase 13 [K04441; EC 2.7.11.24]
- MAPK14 (123776212): mitogen-activated protein kinase 14 isoform X1 [K04441; EC 2.7.11.24]
- MAPK12 (123803776): mitogen-activated protein kinase 12 [K04441; EC 2.7.11.24]
- MAPK11 (123803793): mitogen-activated protein kinase 11 [K04441; EC 2.7.11.24]
- CHUK (123795860): LOW QUALITY PROTEIN: inhibitor of nuclear factor kappa-B kinase subunit alpha [K04467; EC 2.7.11.10]
- TCF7L1 (123799645): LOW QUALITY PROTEIN: transcription factor 7-like 1 [K04490]
- TCF7L2 (123795969): transcription factor 7-like 2 isoform X1 [K04491]
- LEF1 (123793375): lymphoid enhancer-binding factor 1 isoform X1 [K04492]
- EP300 (123780918): histone acetyltransferase p300 isoform X1 [K04498; EC 2.3.1.48]
- CREBBP (123783593): CREB-binding protein isoform X1 [K04498; EC 2.3.1.48]
- PSEN1 (123799015): presenilin-1 isoform X1 [K04505; EC 3.4.23.-]
- VANGL2 (123783696): LOW QUALITY PROTEIN: vang-like protein 2 [K04510]
- VANGL1 (123795033): vang-like protein 1 [K04510]
- PRICKLE4 (123779153): prickle-like protein 4 [K04511]
- PRICKLE1 (123794838): prickle-like protein 1 [K04511]
- PRICKLE3 (123797181): LOW QUALITY PROTEIN: prickle planar cell polarity protein 3 [K04511]
- PRICKLE2 (123798819): prickle-like protein 2 isoform X1 [K04511]
- DAAM2 (123784807): disheveled-associated activator of morphogenesis 2 isoform X1 [K04512]
- DAAM1 (123800713): disheveled-associated activator of morphogenesis 1 [K04512]
- RHOA (123780073): transforming protein RhoA [K04513]
- ROCK1 (123782085): rho-associated protein kinase 1 isoform X1 [K04514; EC 2.7.11.39]
- PSEN2 (123791662): presenilin 2 [K04522; EC 3.4.23.-]
- CELSR1 (123780912): cadherin EGF LAG seven-pass G-type receptor 1 [K04600]
- CELSR2 (123795118): cadherin EGF LAG seven-pass G-type receptor 2 [K04601]
- CELSR3 (123779891): cadherin EGF LAG seven-pass G-type receptor 3 [K04602]
- NFKBIA (123793902): NF-kappa-B inhibitor alpha [K04734]
- RELA (123778302): transcription factor p65 [K04735]
- SCN5A (123792828): voltage-gated sodium channel type V alpha [K04838]
- SCN1B (123791723): voltage-gated sodium channel type I beta [K04845]
- SCN2B (123792612): voltage-gated sodium channel type II beta [K04846]
- SCN3B (123792686): voltage-gated sodium channel type III beta [K04847]
- SCN4B (123792611): voltage-gated sodium channel type IV beta [K04848]
- ERBB2 (123779529): receptor tyrosine-protein kinase erbB-2 isoform X1 [K05083; EC 2.7.10.1]
- IGF1R (123790797): insulin-like growth factor 1 receptor isoform X1 [K05087; EC 2.7.10.1]
- PDGFRB (123803639): LOW QUALITY PROTEIN: platelet-derived growth factor receptor beta [K05089; EC 2.7.10.1]
- FLT4 (123790499): vascular endothelial growth factor receptor 3 isoform X1 [K05097; EC 2.7.10.1]
- KDR (123803979): vascular endothelial growth factor receptor 2 isoform X1 [K05098; EC 2.7.10.1]
- MET (123789034): hepatocyte growth factor receptor isoform X1 [K05099; EC 2.7.10.1]
- RYK (123788393): tyrosine-protein kinase RYK isoform X1 [K05128; EC 2.7.10.1]
- GABRA3 (123786534): gamma-aminobutyric acid receptor subunit alpha-3 [K05175]
- GABRA6 (123788562): gamma-aminobutyric acid receptor subunit alpha-6 [K05175]
- GABRA1 (123788631): gamma-aminobutyric acid receptor subunit alpha-1 [K05175]
- GABRA5 (123790821): gamma-aminobutyric acid receptor subunit alpha-5 [K05175]
- GABRA2 (123804037): gamma-aminobutyric acid receptor subunit alpha-2 isoform X1 [K05175]
- GABRA4 (123804077): gamma-aminobutyric acid receptor subunit alpha-4 [K05175]
- GABRB2 (123788560): gamma-aminobutyric acid receptor subunit beta-2 isoform X1 [K05181]
- GABRB3 (123790822): gamma-aminobutyric acid receptor subunit beta-3 [K05181]
- GABRD (123796119): gamma-aminobutyric acid receptor subunit delta isoform X1 [K05184]
- GABRE (123787685): gamma-aminobutyric acid receptor subunit epsilon [K05185]
- GABRG2 (123788563): gamma-aminobutyric acid receptor subunit gamma-2 isoform X1 [K05186]
- GABRG3 (123790746): gamma-aminobutyric acid receptor subunit gamma-3 [K05186]
- GABRG1 (123804041): gamma-aminobutyric acid receptor subunit gamma-1 [K05186]
- GABRP (123788634): gamma-aminobutyric acid receptor subunit pi [K05189]
- GABRR3 (123784331): LOW QUALITY PROTEIN: gamma-aminobutyric acid receptor subunit rho-3 [K05190]
- GABRR2 (123798562): gamma-aminobutyric acid receptor subunit rho-2 [K05190]
- GABRR1 (123798601): gamma-aminobutyric acid receptor subunit rho-1 isoform X1 [K05190]
- GABRQ (123786529): gamma-aminobutyric acid receptor subunit theta [K05192]
- ATN1 (123781555): atrophin-1 (dentatorubral-pallidoluysian atrophy protein) [K05626]
- RERE (123796175): arginine-glutamic acid dipeptide repeats protein [K05628]
- 123776641: LOW QUALITY PROTEIN: cadherin-1-like [K05689]
- CDH1 (123803436): cadherin-1 [K05689]
- CTNND1 (123785067): catenin delta-1 isoform X1 [K05690]
- CTNNA3 (123783007): catenin alpha-3 [K05691]
- CTNNA1 (123790298): catenin alpha-1 [K05691]
- CTNNA2 (123799655): catenin alpha [K05691]
- ACTG1 (123777926): actin, cytoplasmic 2 [K05692]
- ACTB (123802532): actin, cytoplasmic 1 [K05692]
- ACTN4 (123784522): alpha-actinin-4 isoform X1 [K05699]
- ACTN1 (123799050): alpha-actinin-1 isoform X1 [K05699]
- VCL (123782824): vinculin isoform X1 [K05700]
- TJP1 (123790774): tight junction protein ZO-1 isoform X1 [K05701]
- AFDN (123775438): afadin isoform X1 [K05702]
- PTK2 (123779697): focal adhesion kinase 1 isoform X1 [K05725; EC 2.7.10.2]
- VAV2 (123775750): guanine nucleotide exchange factor VAV2 isoform X1 [K05730]
- VAV1 (123779019): proto-oncogene vav [K05730]
- VAV3 (123795136): guanine nucleotide exchange factor VAV3 [K05730]
- ARHGAP35 (123776341): rho GTPase-activating protein 35 [K05732]
- ENAH (123791857): LOW QUALITY PROTEIN: protein enabled homolog [K05746]
- CYFIP2 (123788539): cytoplasmic FMR1-interacting protein 2 [K05749]
- CYFIP1 (123790740): cytoplasmic FMR1-interacting protein 1 isoform X1 [K05749]
- NCKAP1L (123794667): nck-associated protein 1-like [K05750]
- NCKAP1 (123798109): nck-associated protein 1 [K05750]
- ABI2 (123798226): abl interactor 2 isoform X1 [K05751]
- BRK1 (123799203): protein BRICK1 [K05752]
- WASF1 (123792946): wiskott-Aldrich syndrome protein family member 1 isoform X1 [K05753]
- ARPC5L (123787979): actin-related protein 2/3 complex subunit 5-like protein [K05754]
- ARPC5 (123801405): actin-related protein 2/3 complex subunit 5 [K05754]
- ARPC4 (123799193): actin-related protein 2/3 complex subunit 4 [K05755]
- ARPC3 (123779195): actin-related protein 2/3 complex subunit 3 [K05756]
- ARPC1A (123777257): actin-related protein 2/3 complex subunit 1A [K05757]
- ARPC1B (123777322): actin-related protein 2/3 complex subunit 1B [K05757]
- ARPC2 (123779417): actin-related protein 2/3 complex subunit 2 [K05758]
- PTK2B (123777394): protein-tyrosine kinase 2-beta isoform X1 [K05871; EC 2.7.10.2]
- PALS1 (123800685): protein PALS1 isoform X1 [K06091]
- MPDZ (123781003): multiple PDZ domain protein isoform X1 [K06095]
- AMOTL1 (123787856): angiomotin-like protein 1 isoform X1 [K06104]
- AMOTL2 (123788395): angiomotin-like protein 2 isoform X1 [K06104]
- PSENEN (123793879): presenilin enhancer 2 [K06170]
- NCSTN (123783296): nicastrin [K06171]
- APH1A (123779204): gamma-secretase subunit APH-1 [K06172]
- APH1B (123800801): gamma-secretase subunit APH-1 [K06172]
- PPP1CA (123778467): serine/threonine-protein phosphatase PP1-alpha catalytic subunit [K06269; EC 3.1.3.16]
- PPP1CC (123779126): serine/threonine-protein phosphatase PP1-gamma catalytic subunit [K06269; EC 3.1.3.16]
- 123795174: serine/threonine-protein phosphatase PP1-gamma catalytic subunit [K06269; EC 3.1.3.16]
- PPP1CB (123799882): serine/threonine-protein phosphatase PP1-beta catalytic subunit [K06269; EC 3.1.3.16]
- VASP (123799614): vasodilator-stimulated phosphoprotein isoform X1 [K06274]
- CDH5 (123803457): cadherin-5 [K06533]
- YWHAE (123776839): 14-3-3 protein epsilon isoform X1 [K06630]
- MOB1A (123786068): MOB kinase activator 1 [K06685]
- MOB1B (123786914): MOB kinase activator 1 [K06685]
- ADAM10 (123785029): disintegrin and metalloproteinase domain-containing protein 10 isoform X1 [K06704; EC 3.4.24.81]
- CDH2 (123782033): cadherin-2 [K06736]
- CDH3 (123803462): cadherin 3, type 1, P-cadherin [K06796]
- CDH4 (123790749): cadherin 4, type 1, R-cadherin [K06797]
- CDH7 (123787536): cadherin 7, type 2 [K06799]
- 123785550: cadherin 10, type 2, T2-cadherin [K06802]
- CDH11 (123803431): cadherin 11, type 2, OB-cadherin [K06803]
- CDH12 (123785548): cadherin 12, type 2, N-cadherin 2 [K06804]
- CDH18 (123785547): cadherin 18, type 2 [K06805]
- CDH19 (123787459): cadherin 19, type 2 [K06806]
- CDH20 (123787435): cadherin 20, type 2 [K06807]
- CDH13 (123791356): cadherin-13 [K06808]
- CDH15 (123776656): cadherin 15, M-cadherin [K06809]
- CDH16 (123803433): cadherin 16, KSP-cadherin [K06810]
- CDH17 (123797678): cadherin-17 [K06811]
- CDH22 (123797061): cadherin 22 [K06812]
- CDH23 (123783040): cadherin-23 isoform X1 [K06813]
- IKBKB (123780295): inhibitor of nuclear factor kappa-B kinase subunit beta isoform X1 [K07209; EC 2.7.11.10]
- IKBKG (123791737): NF-kappa-B essential modulator-like [K07210]
- 123779672: gap junction alpha-1 protein-like [K07372]
- GJA1 (123793004): gap junction alpha-1 protein [K07372]
- DSG1 (123782038): desmoglein 1 [K07596]
- DSG2 (123782030): desmoglein 2 [K07597]
- DSG3 (123782012): desmoglein 3 [K07598]
- DSG4 (123782013): desmoglein 4 [K07599]
- DSC1 (123782081): desmocollin 1 [K07600]
- DSC2 (123782073): desmocollin-2 [K07601]
- DSC3 (123782051): desmocollin 3 [K07602]
- 123781853: keratin, type I cuticular Ha1 [K07604]
- 123781854: keratin, type I cuticular Ha1-like [K07604]
- 123781855: keratin, type I cuticular Ha1-like [K07604]
- 123781857: keratin, type I cuticular Ha3-I [K07604]
- KRT14 (123781860): keratin, type I cytoskeletal 14 [K07604]
- KRT16 (123781861): keratin, type I cytoskeletal 16 [K07604]
- KRT36 (123781863): keratin, type I cuticular Ha6 [K07604]
- 123781864: keratin, type I cytoskeletal 42 [K07604]
- KRT17 (123781865): keratin, type I cytoskeletal 17 [K07604]
- KRT35 (123781870): keratin, type I cuticular Ha5 [K07604]
- KRT13 (123781872): keratin, type I cytoskeletal 13 [K07604]
- KRT25 (123781877): keratin, type I cytoskeletal 25 [K07604]
- KRT24 (123781882): keratin, type I cytoskeletal 24 [K07604]
- KRT28 (123781884): keratin, type I cytoskeletal 28 [K07604]
- KRT27 (123781885): keratin, type I cytoskeletal 27 [K07604]
- KRT32 (123781886): keratin, type I cuticular Ha2 [K07604]
- KRT26 (123781892): keratin, type I cytoskeletal 26 [K07604]
- KRT40 (123781902): keratin, type I cytoskeletal 40 [K07604]
- 123781910: keratin, type I cuticular Ha8-like [K07604]
- 123781911: keratin, type I cuticular Ha7-like [K07604]
- KRT38 (123781912): keratin, type I cuticular Ha8 [K07604]
- KRT9 (123781913): keratin, type I cytoskeletal 9 [K07604]
- KRT15 (123781931): keratin, type I cytoskeletal 15 [K07604]
- KRT19 (123781932): keratin, type I cytoskeletal 19 [K07604]
- KRT23 (123781948): keratin, type I cytoskeletal 23 [K07604]
- KRT10 (123781949): keratin, type I cytoskeletal 10 [K07604]
- KRT12 (123781950): keratin, type I cytoskeletal 12 [K07604]
- KRT20 (123781951): keratin, type I cytoskeletal 20 [K07604]
- KRT18 (123794715): keratin, type I cytoskeletal 18 [K07604]
- 123794562: LOW QUALITY PROTEIN: keratin, type II cytoskeletal 4-like [K07605]
- 123794563: keratin, type II cytoskeletal 3-like [K07605]
- 123794564: keratin, type II cytoskeletal 1b-like [K07605]
- 123794565: keratin, type II cuticular Hb5-like [K07605]
- KRT78 (123794618): keratin, type II cytoskeletal 78 [K07605]
- KRT79 (123794619): keratin, type II cytoskeletal 79 [K07605]
- KRT4 (123794620): keratin, type II cytoskeletal 4 [K07605]
- KRT3 (123794621): keratin, type II cytoskeletal 3 [K07605]
- 123794622: keratin, type II cytoskeletal 2 oral-like [K07605]
- 123794623: keratin, type II cytoskeletal 1 [K07605]
- KRT71 (123794624): keratin, type II cytoskeletal 71 [K07605]
- KRT5 (123794625): keratin, type II cytoskeletal 5 isoform X1 [K07605]
- KRT6A (123794627): keratin, type II cytoskeletal 6A-like isoform X1 [K07605]
- 123794628: keratin, type II cytoskeletal 6A isoform X1 [K07605]
- 123794629: keratin, type II cuticular Hb5 isoform X1 [K07605]
- 123794630: keratin, type II microfibrillar, component 7C [K07605]
- 123794631: keratin, type II cuticular Hb6 [K07605]
- 123794632: keratin, type II cuticular Hb1 isoform X1 [K07605]
- 123794633: LOW QUALITY PROTEIN: keratin, type II cuticular 87-like [K07605]
- KRT80 (123794634): keratin, type II cytoskeletal 80 isoform X1 [K07605]
- KRT8 (123794716): keratin, type II cytoskeletal 8 [K07605]
- KRT2 (123794717): keratin, type II cytoskeletal 2 epidermal isoform X1 [K07605]
- 123794718: keratin, type II cytoskeletal 73 [K07605]
- KRT72 (123794719): keratin, type II cytoskeletal 72 [K07605]
- KRT74 (123794721): keratin, type II cytoskeletal 74 [K07605]
- 123794722: keratin, type II cytoskeletal 75 [K07605]
- 123794723: keratin, type II cytoskeletal 5-like [K07605]
- KRT84 (123794724): keratin, type II cuticular Hb4 isoform X1 [K07605]
- KRT82 (123794725): keratin, type II cuticular Hb2 [K07605]
- KRT7 (123794726): keratin, type II cytoskeletal 7 [K07605]
- VIM (123785729): vimentin [K07606]
- DES (123779452): desmin [K07610]
- KRAS (123801699): GTPase KRas isoform X1 [K07827]
- NRAS (123795037): GTPase NRas [K07828]
- RRAS (123776255): ras-related protein R-Ras isoform X1 [K07829]
- RRAS2 (123791661): ras-related protein R-Ras2 isoform X1 [K07830]
- MRAS (123788418): ras-related protein M-Ras isoform X1 [K07831]
- RAC2 (123780787): ras-related C3 botulinum toxin substrate 2 isoform X1 [K07860]
- RAC3 (123777961): ras-related C3 botulinum toxin substrate 3 isoform X1 [K07861]
- LATS2 (123791984): LOW QUALITY PROTEIN: serine/threonine-protein kinase LATS2 [K08791; EC 2.7.11.1]
- LATS1 (123797436): serine/threonine-protein kinase LATS1 [K08791; EC 2.7.11.1]
- CSNK1A1 (123803631): casein kinase I isoform X1 [K08957; EC 2.7.11.1]
- TEAD3 (123776202): transcriptional enhancer factor [K09448]
- TEAD2 (123776309): transcriptional enhancer factor [K09448]
- TEAD4 (123781633): transcriptional enhancer factor [K09448]
- TEAD1 (123791653): transcriptional enhancer factor [K09448]
- JUP (123781852): junction plakoglobin [K10056]
- MYO1D (123776904): unconventional myosin-Id [K10356]
- MYO1C (123777087): unconventional myosin-Ic isoform X1 [K10356]
- MYO1F (123777590): unconventional myosin-If [K10356]
- MYO1E (123781476): unconventional myosin-Ie isoform X1 [K10356]
- MYO1A (123787229): unconventional myosin-Ia isoform X1 [K10356]
- MYO1H (123788216): unconventional myosin-Ih [K10356]
- MYO1G (123789474): unconventional myosin-Ig [K10356]
- MYO1B (123798150): unconventional myosin-Ib isoform X1 [K10356]
- MYO7A (123804160): unconventional myosin-VIIa isoform X1 [K10359]
- FMN1 (123803939): formin 1 [K10367]
- DSP (123801502): desmoplakin isoform X1 [K10381]
- PKP1 (123785857): plakophilin 1 [K10387]
- PKP2 (123801678): plakophilin 2 [K12642]
- ERBIN (123790142): erbb2-interacting protein [K12796]
- PPP1R1B (123779548): protein phosphatase 1 regulatory subunit 1B isoform X1 [K15494]
- YWHAQ (123778546): 14-3-3 protein theta [K16197]
- 123793974: 14-3-3 protein zeta/delta-like [K16197]
- YWHAB (123797024): 14-3-3 protein beta/alpha [K16197]
- YWHAZ (123797829): 14-3-3 protein zeta/delta [K16197]
- YWHAG (123784761): 14-3-3 protein gamma [K16198]
- YWHAH (123788197): 14-3-3 protein eta [K16198]
- 123790247: protocadherin alpha-C2 isoform X1 [K16493]
- PCDHAC1 (123790248): protocadherin alpha-C1 [K16493]
- 123790249: protocadherin alpha-13 [K16493]
- 123790250: protocadherin alpha-12-like [K16493]
- 123790251: protocadherin alpha-10-like [K16493]
- 123790252: protocadherin alpha-7-like [K16493]
- 123790253: protocadherin alpha-6-like [K16493]
- 123790254: protocadherin alpha-5-like [K16493]
- 123790255: protocadherin alpha-3-like [K16493]
- 123790256: protocadherin alpha-1-like [K16493]
- 123790257: protocadherin alpha-4-like [K16493]
- PCDHB15 (123790232): protocadherin beta-15 [K16494]
- 123790243: protocadherin beta-5 [K16494]
- 123787673: protocadherin delta 1 [K16498]
- PCDH1 (123790216): protocadherin delta 1 [K16498]
- PCDH7 (123793460): protocadherin delta 1 [K16498]
- PCDH20 (123801017): protocadherin delta 1 [K16498]
- PCDH9 (123801166): protocadherin delta 1 [K16498]
- PCDH12 (123790214): protocadherin 12/17/18, delta 2 [K16499]
- PCDH18 (123793278): protocadherin 12/17/18, delta 2 [K16499]
- PCDH10 (123793282): protocadherin 12/17/18, delta 2 [K16499]
- PCDH19 (123797336): protocadherin 12/17/18, delta 2 [K16499, K28837]
- PCDH17 (123801058): protocadherin 12/17/18, delta 2 [K16499]
- 123801064: protocadherin 12/17/18, delta 2 [K16499]
- PCDH8 (123801145): protocadherin 12/17/18, delta 2 [K16499]
- PCDH15 (123795515): protocadherin-15 [K16500]
- FAT1 (123784490): protocadherin Fat 1 isoform X1 [K16506]
- FAT3 (123787842): protocadherin Fat 3 [K16506]
- FAT2 (123803709): protocadherin Fat 2 [K16506]
- DCHS1 (123782742): protocadherin-16/23 [K16507]
- DCHS2 (123793049): protocadherin-16/23 [K16507]
- FAT4 (123793300): protocadherin Fat 4 [K16669]
- LIMD1 (123779883): LIM domain-containing protein 1 [K16682]
- WTIP (123791406): Wilms tumor protein 1-interacting protein isoform X1 [K16682]
- AJUBA (123795791): LIM domain-containing protein ajuba [K16682]
- NF2 (123788150): merlin isoform X1 [K16684]
- WWC1 (123788574): protein KIBRA [K16685]
- SAV1 (123793249): scaffold protein salvador [K16686]
- YAP1 (123792450): transcriptional coactivator YAP1 [K16687]
- WWTR1 (123802269): WW domain-containing transcription regulator protein 1 [K16820]
- ACTR2 (123786000): actin-related protein 2 [K17260]
- ROCK2 (123778572): rho-associated protein kinase 2 isoform X1 [K17388; EC 2.7.11.39]
- ACTR3B (123788750): actin-related protein 3B isoform X1 [K18584]
- ACTR3 (123796581): actin-related protein 3 [K18584]
- SHOC2 (123795956): leucine-rich repeat protein SHOC2 [K19613]
- ANKRD6 (123798556): ankyrin repeat domain-containing protein 6 isoform X1 [K21435]
- USH1C (123791680): harmonin isoform X1 [K21877]
- USH1G (123803215): LOW QUALITY PROTEIN: Usher syndrome type-1G protein [K21878]
- TMC7 (123775582): transmembrane channel-like protein 7 isoform X1 [K21988]
- TMC5 (123775589): transmembrane channel-like protein 5 [K21988]
- TMC1 (123776481): transmembrane channel-like protein 1 [K21988]
- TMC4 (123786955): transmembrane channel-like protein 4 [K21988]
- TMC2 (123800857): transmembrane channel-like protein 2 [K21988]
- TMC3 (123802396): transmembrane channel-like protein 3 [K21988]
- TMC8 (123803175): transmembrane channel-like protein 8 isoform X1 [K21988]
- TMC6 (123803176): LOW QUALITY PROTEIN: transmembrane channel-like protein 6 [K21988]
- CDH26 (123790852): cadherin 26 [K22658]
- LIMA1 (123794753): LIM domain and actin-binding protein 1 [K23026]
- EVL (123778192): Ena/VASP-like protein [K23487]
- CTNND2 (123785398): catenin delta-2 [K23491]
- CIB2 (123796876): calcium and integrin-binding family member 2 isoform X1 [K23837]
- LHFPL5 (123776215): LHFPL tetraspan subfamily member 5 protein [K23893]
- LHFPL1 (123778882): LHFPL tetraspan subfamily member 1 protein [K23893]
- LHFPL3 (123789612): LHFPL tetraspan subfamily member 3 protein [K23893]
- LHFPL2 (123791540): LHFPL tetraspan subfamily member 2 protein [K23893]
- LHFPL6 (123791896): LHFPL tetraspan subfamily member 6 protein [K23893]
- LHFPL4 (123799239): LHFPL tetraspan subfamily member 4 protein [K23893]
- TMIE (123780010): transmembrane inner ear expressed protein [K23907]
- PKP3 (123775470): plakophilin 3 [K28841]

The pathway described above: Cadherin signaling - Ursus americanus (American black bear)
KEGG pathway uar04519
